germacrene biosynthesis

Organism: Brassica oleracea var. capitata
Source: Boleracea_capitataCyc enzyme list, placed on PMN pathways by enzyme name (computationally predicted pathway/genome database)

Reactions in order:
1. (2E,6E)-farnesyl diphosphate => (E,E)-germacrene B + diphosphate (EC 4.2.3.71; RXN-8553)
   no enzyme is linked to this step in the database
2. (2E,6E)-farnesyl diphosphate => germacrene C + diphosphate (EC 4.2.3.60; RXN-8561)
   no enzyme is linked to this step in the database
3. (2E,6E)-farnesyl diphosphate => (-)-germacrene D + diphosphate (EC 4.2.3.75; RXN-8562)
   no enzyme is linked to this step in the database
4. (2E,6E)-farnesyl diphosphate => (+)-germacrene D + diphosphate (EC 4.2.3.77; RXN-8939)
   no enzyme is linked to this step in the database
5. (2E,6E)-farnesyl diphosphate => (+)-(R)-germacrene-A + diphosphate (EC 4.2.3.23; RXN-11527)
   enzyme: germacrene A synthase, encoded by Bol029852

Genes (1): Bol029852

Identifier: PWY-5733
Synonyms: germacrene pathway
Pathway class: Sesquiterpenoid Biosynthesis
Linked pathways: germacrene A -> costunolide biosynthesis I; (2E,6E)-farnesyl diphosphate -> trans, trans-farnesyl diphosphate biosynthesis
Expected taxonomic range: Magnoliopsida
Expected taxonomic range: Magnoliopsida
References: PMID 14756770, 16839518, 9701594, 12127586, 9482865, 12031443

Summary (from the reference record of this pathway):
Germacrenes are the bitter sesquiterpene olefins produced by a number of plants as compounds that possess antifeedant, antimicrobial and insecticidal properties and they are also insect pheromones. There are 4 known types of germacrenes, germacrene A, (E,E)-germacrene B, germacrene C, (-)-germacrene D, which are unstable due to their susceptibility to proton-induced cyclization towards α-selinen and β-selinene [PMID 9701594]. Most of these compounds can exist as enantiomers. germacrene A is postulated to be an intermediate bound to sesquiterpene cyclase in biosynthesis of patchoulol, aristolochene, capsidiol and vetispiradiene. (-)-germacrene D role in insect response studies shows that, the insect neurons targetting this compound, is highly selective for it amongst a host of similar compounds and conveys the significance of compounds as biological signals to the insects. Germacrene synthases, the specific sesquiterpene synthase that cyclizes (2E,6E)-farnesyl diphosphate into germacrenes have been isolated from a number of plants including, Solidago canadensis [PMID 12127586], Solanum lycopersicum [PMID 9482865], Lactuca sativa [PMID 12031443] and others. The enantiomeric-specific synthases produce different enantiomeric products [PMID 16839518]. The biosynthesis of these compounds involves stereoselective oxidizing enzymes that might be useful as catalysts in organic syntheses [PMID 9701594]. Active site modification and mutagenesis studies show that subtle changes in the active site residues are necessary for carrying out the synthesis of enantiomeric germacrenes [PMID 12127586].
